Organism: Durio zibethinus
Source: MapMan bin assignment (PLAZA 5.0)

Genes assigned to this bin (2):
- Duzib187G1230
- Duzib264G1262

MapMan bin: Lipid metabolism > fatty acid biosynthesis > plastidial fatty acid synthase (ptFAS) system > hydroxyacyl-ACP dehydratase (ptHD)
Identifier: 5.1.4.3
Parent bin: Lipid metabolism > fatty acid biosynthesis > plastidial fatty acid synthase (ptFAS) system
